A KEGG organism pathway
Organism: Pseudomonas viridiflava (Prokaryotes > Bacteria > other Gammaproteobacteria > Pseudomonas)
Projected from a reference pathway through KEGG orthologs, so not all of it need apply to this organism.
Only part of this genome's gene assignments is listed here.

[Reactions]
O-Phospho-L-serine => N-[(2S)-2-Amino-2-carboxyethyl]-L-glutamate. O-Phospho-L-serine + L-Glutamate <=> N-[(2S)-2-Amino-2-carboxyethyl]-L-glutamate + Orthophosphate (R11705, EC 2.5.1.140). Catalysed by N-(2-amino-2-carboxyethyl)-L-glutamate synthase: CFBP1590__2853.
2-[(2-Aminoethylcarbamoyl)methyl]-2-hydroxybutanedioate => 2-[(L-Alanin-3-ylcarbamoyl)methyl]-3-(2-aminoethylcarbamoyl)-2-hydroxypropanoate. ATP + 2-[(2-Aminoethylcarbamoyl)methyl]-2-hydroxybutanedioate + L-2,3-Diaminopropanoate <=> AMP + Diphosphate + 2-[(L-Alanin-3-ylcarbamoyl)methyl]-3-(2-aminoethylcarbamoyl)-2-hydroxypropanoate (R12311, EC 6.3.2.55). Catalysed by 2-[(L-alanin-3-ylcarbamoyl)methyl]-3-(2-aminoethylcarbamoyl)-2-hydroxypropanoate/diaminobutyryl-citryl-ethanolamine synthase: CFBP1590__2717.
Links L-Aspartate 4-semialdehyde and L-2,4-Diaminobutanoate. L-Glutamate + L-Aspartate 4-semialdehyde <=> 2-Oxoglutarate + L-2,4-Diaminobutanoate (R06977, EC 2.6.1.76). Catalysed by diaminobutyrate-2-oxoglutarate transaminase: rhbA (CFBP1590__1994), dat (CFBP1590__2713).

[Other genes on the map]
CFBP1590__2854: lysine N6-hydroxylase/L-ornithine N5-oxygenase [K10531; EC 1.14.13.195, 1.14.13.196]
CFBP1590__2719: IucA/IucC protein [K23375; EC 6.3.2.56, 6.3.2.-]

The pathway described above: Biosynthesis of various siderophores - Pseudomonas viridiflava
KEGG pathway pvd00975
Class: Metabolism > Biosynthesis of other secondary metabolites

[Modules complete in this genome]
Achromobactin biosynthesis, serine + citrate => achromobactin (M01058)
